Organism: Lawsonia intracellularis PHE/MN1-00. Proteins placed by automatic annotation (unreviewed entries).

Sub-pathway: coproporphyrinogen-III from 5-aminolevulinate
Step 1 of 4: porphobilinogen synthase (EC 4.2.1.24). Genes: hemB (LI0205, Q1MRW5)
  2 5-aminolevulinate = porphobilinogen + 2 H2O + H(+) [RHEA:24064]

Pathway: protoporphyrin-IX biosynthesis (porphyrin-containing compound metabolism) in Lawsonia intracellularis PHE/MN1-00.
